Organism: Lotus japonicus
Source: MapMan bin assignment (MapMan store resource 543)

Subgroup 1 (2):
lotjagi1g1v0490000 lotjagi3g1v0370100

Subgroup 2 (9):
lotjagi1g1v0193400, lotjagi1g1v0313300, lotjagi3g1v0154000, lotjagi3g1v0330700, lotjagi3g1v0406300, lotjagi4g1v0252300, lotjagi4g1v0354000, lotjagi5g1v0288800, lotjagi5g1v0303100

Subgroup 3 (2):
lotjagi1g1v0719100 lotjagi5g1v0279100

MapMan bin: Protein modification > phosphorylation > TKL protein kinase superfamily > LRR-X protein kinase families
Identifier: 18.4.1.10
Parent bin: Protein modification > phosphorylation > TKL protein kinase superfamily
Child terms with annotated genes: Protein modification > phosphorylation > TKL protein kinase superfamily > LRR-X protein kinase families > protein kinase (LRR-Xa) (2); Protein modification > phosphorylation > TKL protein kinase superfamily > LRR-X protein kinase families > protein kinase (LRR-Xb) (9); Protein modification > phosphorylation > TKL protein kinase superfamily > LRR-X protein kinase families > protein kinase (LRR-Xc) (2)
